Pyridoxal phosphate biosynthesis in Marvinbryantia formatexigens DSM 14469

Genome GCF_025148285.1 (Clostridia); 3 of 8 orthologous groups present.

- PdxB, 4-phosphoerythronate dehydrogenase (COG1052; EC 1.1.1.290): NQ534_RS11365 (WP_006859841.1, 318 aa), NQ534_RS20615 (WP_006861781.1, 330 aa)
  4-phospho-D-erythronate + NAD(+) = (R)-3-hydroxy-2-oxo-4-phosphooxybutanoate + NADH + H(+)
- dxs, Deoxyxylulose-5-phosphate synthase (COG1154; EC 2.2.1.7): NQ534_RS00030 (WP_006864265.1, 621 aa)
  D-glyceraldehyde 3-phosphate + pyruvate + H(+) = 1-deoxy-D-xylulose 5-phosphate + CO2
- pdxK, Pyridoxal/pyridoxine/pyridoxamine kinase (COG2240; EC 2.7.1.35): NQ534_RS08895 (WP_006860546.1, 276 aa)
  pyridoxal + ATP = pyridoxal 5'-phosphate + ADP + H(+)
Not found in this genome: pdxA (COG1995), pdxJ (COG0854), pdxH (COG0259), SNZ1 (COG0214), SNZ2 (COG0311)
